# Biosynthesis of various plant secondary metabolites - Yersinia kristensenii
KEGG pathway yki00999
Organism: Yersinia kristensenii (Prokaryotes > Bacteria > Enterobacteria > Yersinia)
Derived from the reference map by orthology, which does not show that the pathway is active here.
Class: Metabolism > Biosynthesis of other secondary metabolites

Reactions:
L-Methionine => S-Adenosyl-L-methionine. Orthophosphate + Diphosphate + S-Adenosyl-L-methionine <=> ATP + L-Methionine + H2O (R00177, EC 2.5.1.6). Catalysed by S-adenosylmethionine synthetase: metK (HRD70_00675).
3-Dehydroshikimate => 3,5-Dehydroshikimate. 3-Dehydroshikimate + NADP+ <=> 3,5-Dehydroshikimate + NADPH + H+ (R12885, EC 1.1.1.25). Catalysed by shikimate dehydrogenase: aroE (HRD70_02875).
